A KEGG organism pathway
Organism: Aedes albopictus (Asian tiger mosquito) (Eukaryotes > Animals > Insects > Diptera)
Derived from the reference map by orthology, which does not show that the pathway is active here.

Reactions
* Ammonia => L-Glutamine. ATP + L-Glutamate + Ammonia <=> ADP + Orthophosphate + L-Glutamine (R00253, EC 6.3.1.2). Catalysed by glutamine synthetase: 109399946, 109427781, Gs2 (115267077).
* L-Glutamate <=> Ammonia. L-Glutamate + NAD+ + H2O <=> 2-Oxoglutarate + Ammonia + NADH + H+ (R00243, EC 1.4.1.3). Catalysed by glutamate dehydrogenase (NAD(P)+): 109403864, 109429732, Gdh (109430715), 115253552.
* L-Glutamate <=> Ammonia. L-Glutamate + NADP+ + H2O <=> 2-Oxoglutarate + Ammonia + NADPH + H+ (R00248, EC 1.4.1.3). Catalysed by glutamate dehydrogenase (NAD(P)+): 109403864, 109429732, Gdh, 115253552.
* L-Glutamine => L-Glutamate. 2 L-Glutamate + NAD+ <=> L-Glutamine + 2-Oxoglutarate + NADH + H+ (R00093, EC 1.4.1.14). Catalysed by glutamate synthase (NADH): 109410517.
* CO2 => HCO3-. HCO3- + H+ <=> CO2 + H2O (R10092, EC 4.2.1.1). Catalysed by carbonic anhydrase: 109411807, CAH1 (109412353), 109416188, 109418435, CAH2 (109419671), 109426164, 109426878, CAH7 (109427544), 109427545, 109431118, 109622453, 115256411, 115256594, 115256617, 115269374, 115270953; carbonic anhydrase: 109405056, CAHbeta (109621877); carbonic anhydrase 2: 109622044.

Compounds on the reference map, across all species
Oxygen; CO2; Ammonia; L-Glutamate; Formate; L-Glutamine; Nitrite; Carbamoyl phosphate; Hydroxylamine; Nitrate; HCO3-; Formamide; Nitric oxide; Nitrogen; Nitrile; Nitrous oxide; Cyanate; Carbamate; Hydrazine; Nitroalkane

The pathway described above: Nitrogen metabolism - Aedes albopictus (Asian tiger mosquito)
KEGG pathway aalb00910
Class: Metabolism > Energy metabolism

The biological process of the nitrogen cycle is a complex interplay among different microorganisms catalyzing different reactions, where nitrogen is found in various oxidation states ranging from +5 in nitrate to -3 in ammonia. The core nitrogen cycle involves four reduction pathways and two oxidation pathways. Nitrogen fixation is the process of reducing atmospheric molecular nitrogen to ammonia, a biologically useful reduced form incorporated into amino acids and other vital compounds. The ability of fixing atmospheric nitrogen by the nitrogenase enzyme complex is present in restricted prokaryotes (diazotrophs). The other reduction pathways are assimilatory nitrate reduction and dissimilatory nitrate reduction both for conversion to ammonia, and denitrification. Denitrification is a respiration in which nitrate or nitrite is reduced as a terminal electron acceptor under low oxygen or anoxic conditions, producing gaseous nitrogen compounds (N2, NO and N2O) to the atmosphere. The two oxidation pathways are nitrification and anaerobic ammonium oxidation (anammox). Nitrification is the oxidation of ammonia (NH3) with oxygen into nitrite followed by the oxidation of nitrite into nitrate. The first step is performed by ammonia-oxidizing microorganisms (e.g., Nitrosomonas and Nitrosococcus) and the second step by nitrite-oxidizing microorganisms (e.g., Nitrobacter). Anammox is a biochemical process of oxidizing ammonium (NH4+) into dinitrogen gas (N2) using nitrite as an electron acceptor. It occurs in the anammoxosome, a membrane bound compartment inside the cytoplasm, of anammox bacteria (e.g., Planctomycetes).

Related pathways
* Arginine biosynthesis; Alanine, aspartate and glutamate metabolism; Glyoxylate and dicarboxylate metabolism
